L-tyrosine biosynthesis in Ascoidea rubescens DSM 1968

Class: Amino-acid biosynthesis. Proteins placed by automatic annotation (unreviewed entries).

Sub-pathway: (4-hydroxyphenyl)pyruvate from prephenate (NADP(+) route)
Step 1 of 1: prephenate dehydrogenase (NADP(+)) (EC 1.3.1.13). Genes: ASCRUDRAFT_76768 (A0A1D2VE65)
  prephenate + NADP(+) = 3-(4-hydroxyphenyl)pyruvate + CO2 + NADPH [RHEA:21640]
